melibiose degradation

Organism: Chromochloris zofingiensis
Source: CzofingiensisCyc enzyme list, placed on PMN pathways by enzyme name (computationally predicted pathway/genome database)

Identifier: PWY0-1301
Pathway class: Sugar Degradation
Linked pathways: β-D-glucopyranose -> glucose and glucose-1-phosphate degradation; β-D-galactopyranose -> D-galactose degradation I (Leloir pathway)
Evidence in the reference record: experimental

Summary (from the reference record of this pathway):
Metabolic profilig study has shown the presence of melibiose in Arabidopsis [PMID 11062433]. Moreover this pathway has reaction, with enzyme attached to it, which unique to this pathway. Therefore there is a good possibility for its existance in Arabidopsis.

Reactions in order:
1. melibiose + H2O => D-galactopyranose + D-glucopyranose (EC 3.2.1.22; ALPHAGALACTOSID-RXN)
   enzyme: alpha-galactosidase, encoded by Cz09g26100, Cz09g26090

Genes (2): Cz09g26100, Cz09g26090
